Organism: Arachnia propionica F0230a, genome GCF_000277715.1 (Actinomycetota); 7 of 10 orthologous groups of one pathway present.

- PyrB, Asparta (COG0540; Hte carbamoyltransferase, catalytic subunit): HMPREF9154_RS09015 (WP_014846875.1, 306 aa)
- AllB, Dihydroorotase (COG0044; EC 3.5.2.3): HMPREF9154_RS09020 (WP_014846876.1, 421 aa)
  (S)-dihydroorotate + H2O = N-carbamoyl-L-aspartate + H(+)
- PyrD, Dihydroorotate dehydrogenase (COG0167; EC 1.3.5.2): HMPREF9154_RS03585 (WP_014845845.1, 337 aa), HMPREF9154_RS07810 (WP_014846644.1, 350 aa)
  (S)-dihydroorotate + a quinone = orotate + a quinol
- PyrE, Orotate phosphoribosyltransferase (COG0461; EC 2.4.2.10): HMPREF9154_RS04360 (WP_014845989.1, 179 aa)
  orotidine 5'-phosphate + diphosphate = orotate + 5-phospho-alpha-D-ribose 1-diphosphate
- PyrF, Orotidine-5'-phosphate decarboxylase (COG0284; EC 4.1.1.23): HMPREF9154_RS07805 (WP_014846643.1, 264 aa)
  orotidine 5'-phosphate + H(+) = UMP + CO2
- Adk, Adenylate kinase (COG0563; EC 2.7.4.3): HMPREF9154_RS10780 (WP_014847218.1, 190 aa)
  AMP + ATP = 2 ADP
- PyrH, Uridylate kinase (COG0528; EC 2.7.4.22): HMPREF9154_RS05325 (WP_014846173.1, 237 aa)
  UMP + ATP = UDP + ADP
Not found in this genome: PyrC (COG0418), Ndk (COG0105), PyrG (COG0504)

Pathway or system: Pyrimidine biosynthesis.
